Organism: Candidatus Micrarchaeum acidiphilum ARMAN-2. Proteins placed by automatic annotation (unreviewed entries).

Sub-pathway: L-valine from pyruvate
Step 3 of 4: dihydroxy-acid dehydratase (EC 4.2.1.9). Genes: ilvD (UNLARM2_0406, C7DH60)
  (2R,3R)-2,3-dihydroxy-3-methylpentanoate = (S)-3-methyl-2-oxopentanoate + H2O [RHEA:27694]
  (2R)-2,3-dihydroxy-3-methylbutanoate = 3-methyl-2-oxobutanoate + H2O [RHEA:24809]
Step 4 of 4: branched-chain-amino-acid transaminase (EC 2.6.1.42). Genes: ilvE (UNLARM2_0969, C7DIT1)
  L-leucine + 2-oxoglutarate = 4-methyl-2-oxopentanoate + L-glutamate [RHEA:18321]
  L-valine + 2-oxoglutarate = 3-methyl-2-oxobutanoate + L-glutamate [RHEA:24813]
  L-isoleucine + 2-oxoglutarate = (S)-3-methyl-2-oxopentanoate + L-glutamate [RHEA:24801]

Pathway: L-valine biosynthesis (amino-acid biosynthesis) in Candidatus Micrarchaeum acidiphilum ARMAN-2.
